Glycerolipid metabolism in Capnocytophaga periodontitidis
Subsystem of 2795027.4 (emmamglass/ProbioticsAndWomensHealth), a genome-scale metabolic model of Capnocytophaga periodontitidis. It holds 5 reactions and 8 genes.
The model file names no subsystems; reactions are grouped by the subsystem or pathway that their identifiers have in BiGG, VMH, KEGG or MetaCyc, so a group may be only a fragment of its pathway.
Identifiers like cbv:U729_856 are KEGG genes, often of other species, which seem to stand in for this genome's matching genes.

reaction | equation | compartment | EC | gene rule | PMID
Phosphatidylglycerol:Membrane-Derived-Oligosaccharide-D-Glucose Glycerophosphotransferase | Diglucosyl-diacylglycerol + Phosphatidylglycerol <-> Glycerophosphoglycoglycerolipid + 1,2-Diacyl-sn-glycerol | cytosol | 2.7.8.20 | cbv:U729_856 or far:ABE41_012795 or pswu:SY83_20815 | -
ATP:1,2-diacylglycerol 3-phosphotransferase | ATP + 1,2-Diacyl-sn-glycerol <-> ADP + H+ + 1,2-diacyl-sn-glycerol 3-phosphate | cytosol | 2.7.1.107 | capn:CBG49_11500 or apr:Apre_0330 | -
1,2-Diacyl-sn-glycerol 3-phosphate phosphohydrolase | H2O + 1,2-diacyl-sn-glycerol 3-phosphate <-> Phosphate + 1,2-Diacyl-sn-glycerol | cytosol | 3.1.3.4, 3.1.3.81 | hax:BALOs_0992 | -
Acyl-Coa:1,2-Diacyl-Sn-Glycerol O-Acyltransferase | Triglyceride + CoA <-> Acyl-CoA + 1,2-Diacyl-sn-glycerol | cytosol | 2.3.1.20 | sls:SLINC_8011 | -
Monoacylglycerol Acylhydrolase | Glyceride + H2O <-> Carboxylic acid + H+ + Glycerol | cytosol | 3.1.1.23, 3.1.1.79 | laj:A0128_14700 | -